Sopen04g003530 targets (part 4 of 4)
Solanum pennellii, PlantRegMap

Method: promoter scan with the factor's binding motif, no further support

Genes with the motif in their promoter, continued:
Sopen07g017920, Sopen02g014340, Sopen01g034600, Sopen01g007690, Sopen07g024530, Sopen09g020320, Sopen01g045170, Sopen02g003070, Sopen09g033350, Sopen06g024720, Sopen02g009490, Sopen03g041530, Sopen09g001470, Sopen06g019640, Sopen01g021770, Sopen05g016140, Sopen01g006840, Sopen01g050660, Sopen03g003240, Sopen11g011610, Sopen02g021100, Sopen10g030390, Sopen02g028940, Sopen11g020540, Sopen05g002430,
Sopen01g030380, Sopen03g016750, Sopen08g021810, Sopen04g031530, Sopen07g021490, Sopen01g002880, Sopen10g005200, Sopen06g011980, Sopen04g005600, Sopen11g021130, Sopen06g022500, Sopen06g025520, Sopen01g040360, Sopen04g028360, Sopen02g015690, Sopen09g030800, Sopen10g007360, Sopen01g014010, Sopen03g004250, Sopen07g004670, Sopen09g021100, Sopen02g005470, Sopen01g016170, Sopen01g034990, Sopen00g007830,
Sopen09g020980, Sopen06g014260, Sopen02g036700, Sopen11g009350, Sopen09g025120, Sopen10g007680, Sopen09g035510, Sopen04g013960, Sopen10g032510, Sopen03g004540, Sopen12g027680, Sopen03g017810, Sopen04g006740, Sopen09g001760, Sopen06g028680, Sopen12g032160, Sopen12g006880, Sopen01g037780, Sopen11g020430, Sopen04g031280, Sopen05g034550, Sopen05g016430, Sopen00g013800, Sopen02g030590, Sopen12g006670,
Sopen00g007260, Sopen05g033900, Sopen11g024640, Sopen08g024980, Sopen04g034640, Sopen06g001370, Sopen00g001490, Sopen05g014620, Sopen05g009920, Sopen12g030580, Sopen07g029940, Sopen02g018500, Sopen12g019370, Sopen01g026040, Sopen05g021710, Sopen11g002880, Sopen12g008160, Sopen02g010740, Sopen07g030470, Sopen01g050040, Sopen11g016890, Sopen06g030660, Sopen12g030640, Sopen11g005800, Sopen04g029080,
Sopen12g006050, Sopen11g019430, Sopen02g031740, Sopen10g002190, Sopen07g004550, Sopen01g051580, Sopen02g018600, Sopen01g023910, Sopen09g018710, Sopen09g018010, Sopen01g039210, Sopen05g003350, Sopen02g025760, Sopen08g010090, Sopen07g004500, Sopen03g029340, Sopen02g023340, Sopen12g005480, Sopen03g034620, Sopen08g025810, Sopen07g031140, Sopen09g031780, Sopen05g009870, Sopen03g017530, Sopen08g020680,
Sopen12g005160, Sopen07g030410, Sopen09g001500, Sopen01g036420, Sopen03g006380, Sopen01g031630, Sopen04g014060, Sopen01g010290, Sopen03g018150, Sopen06g026300, Sopen11g001670, Sopen09g004930, Sopen11g026460, Sopen03g030650, Sopen11g010530, Sopen01g036570, Sopen01g008250, Sopen06g019620, Sopen03g032500, Sopen01g017120, Sopen07g025450, Sopen03g008660, Sopen01g050710, Sopen02g024830, Sopen09g010200,
Sopen10g028880, Sopen06g008700, Sopen04g029100, Sopen03g003040, Sopen05g004280, Sopen01g004280, Sopen03g040290, Sopen12g004520, Sopen05g031820, Sopen11g001920, Sopen11g023220, Sopen10g016880, Sopen11g006000, Sopen12g008710, Sopen02g023400, Sopen08g030810, Sopen03g015470, Sopen12g002360, Sopen04g024340, Sopen09g022900, Sopen01g033950, Sopen03g033480, Sopen09g027580, Sopen02g027650, Sopen10g033700,
Sopen09g026560, Sopen10g014820, Sopen09g026410, Sopen01g044340, Sopen02g022830, Sopen08g023860, Sopen12g032180, Sopen04g036610, Sopen03g012830, Sopen12g001820, Sopen03g021410, Sopen07g010160, Sopen10g014220, Sopen03g003220, Sopen03g033110, Sopen11g017950, Sopen10g034340, Sopen03g001570, Sopen05g019130, Sopen03g028700, Sopen10g030680, Sopen10g004250, Sopen04g022970, Sopen09g031500, Sopen09g031210,
Sopen01g007990, Sopen04g006910, Sopen12g017130, Sopen05g027280, Sopen10g018980, Sopen01g005470, Sopen09g030380, Sopen05g012360, Sopen08g012600, Sopen10g035030, Sopen10g003420, Sopen09g018120, Sopen11g030480, Sopen11g010380, Sopen03g011380, Sopen08g003120, Sopen04g008600, Sopen11g011220, Sopen09g029360, Sopen03g013100, Sopen12g003410, Sopen11g023720, Sopen03g025600, Sopen02g021880, Sopen07g003580,
Sopen06g003510, Sopen08g027600, Sopen02g011360, Sopen10g025170, Sopen01g037230, Sopen07g022880, Sopen10g017650, Sopen11g005160, Sopen04g008930, Sopen04g004380, Sopen11g013290, Sopen06g034480, Sopen01g024520, Sopen12g008720, Sopen12g022360, Sopen11g006230, Sopen07g026810, Sopen11g013130, Sopen10g034750, Sopen12g019890, Sopen04g035360, Sopen06g003210, Sopen04g029180, Sopen12g034650, Sopen02g033580,
Sopen03g004280, Sopen09g005860, Sopen06g031540, Sopen12g015010, Sopen01g051540, Sopen07g027950, Sopen07g024460, Sopen04g024590, Sopen10g031450, Sopen05g020760, Sopen11g020620, Sopen02g011180, Sopen11g021830, Sopen01g002160, Sopen10g021060, Sopen04g032590, Sopen04g013830, Sopen05g019470, Sopen04g024160, Sopen07g029540, Sopen03g041540, Sopen02g011500, Sopen02g012800, Sopen12g023810, Sopen12g001510,
Sopen04g022140, Sopen09g020270, Sopen09g007330, Sopen02g023390, Sopen04g005760, Sopen10g024130, Sopen11g024430, Sopen04g029810, Sopen12g004750, Sopen06g031160, Sopen01g003950, Sopen01g001920, Sopen01g035780, Sopen02g017260, Sopen11g004330, Sopen00g014420, Sopen12g020060, Sopen00g010350, Sopen03g030510, Sopen03g038200, Sopen00g009650, Sopen08g030590, Sopen02g018890, Sopen04g034510, Sopen03g028000,
Sopen10g030500, Sopen01g026890, Sopen01g032500, Sopen07g034760, Sopen03g013660, Sopen04g010390, Sopen04g034220, Sopen10g009690, Sopen05g008700, Sopen00g001040, Sopen02g008580, Sopen09g012680, Sopen10g030690, Sopen04g022780, Sopen11g014640, Sopen11g024580, Sopen01g052310, Sopen12g019240, Sopen02g022410, Sopen11g028090, Sopen07g032670, Sopen12g014600, Sopen01g015050, Sopen01g041740, Sopen06g027180,
Sopen07g001280, Sopen04g007890, Sopen04g035330, Sopen02g016100, Sopen03g040280, Sopen03g026050, Sopen11g015480, Sopen11g028170, Sopen01g034610, Sopen03g019790, Sopen02g026020, Sopen10g009200, Sopen11g028870, Sopen11g013930, Sopen11g008250, Sopen01g046660, Sopen10g011730, Sopen12g032630, Sopen01g030630, Sopen06g034010, Sopen08g029290, Sopen04g012280, Sopen12g031270, Sopen06g033810, Sopen01g049070,
Sopen12g012800, Sopen01g021110, Sopen06g012810, Sopen03g019830, Sopen07g028390, Sopen05g015640, Sopen05g033470, Sopen06g029990, Sopen10g012980, Sopen09g021140, Sopen04g007610, Sopen01g034890, Sopen10g032220, Sopen06g023870, Sopen05g002110, Sopen08g014520, Sopen12g001980, Sopen06g016770, Sopen04g033340, Sopen11g026550, Sopen01g053460, Sopen01g031470, Sopen05g005820, Sopen01g050520, Sopen12g024420,
Sopen01g036460, Sopen07g003280, Sopen04g018350, Sopen09g029790, Sopen03g028480, Sopen07g009830, Sopen08g018660, Sopen02g003630, Sopen11g026010, Sopen06g007880, Sopen12g033650, Sopen03g039330, Sopen04g018240, Sopen01g004100, Sopen04g006200, Sopen05g027770, Sopen01g005770, Sopen09g002280, Sopen03g018510, Sopen04g013840, Sopen01g019790, Sopen03g031460, Sopen03g037740, Sopen04g023310, Sopen11g029940,
Sopen10g036110, Sopen04g030030, Sopen08g027270, Sopen01g028080, Sopen10g010910, Sopen02g026030, Sopen10g005720, Sopen01g016570, Sopen06g029570, Sopen05g013230, Sopen12g026940, Sopen05g026040, Sopen01g027860, Sopen07g002550, Sopen02g014090, Sopen03g035740, Sopen07g013390, Sopen03g033990, Sopen03g037820, Sopen02g010640, Sopen02g019200, Sopen08g009790, Sopen11g023210, Sopen02g026920, Sopen01g022500,
Sopen10g024260, Sopen12g003810, Sopen07g001660, Sopen09g003930, Sopen09g014130, Sopen07g006400, Sopen09g028980, Sopen10g030340, Sopen05g028360, Sopen03g033710, Sopen01g047270, Sopen03g038220, Sopen09g028410, Sopen04g012980, Sopen08g001650, Sopen12g004340, Sopen03g034480, Sopen06g019820, Sopen01g016470, Sopen01g032840, Sopen01g010580, Sopen01g050080, Sopen04g024930, Sopen10g010640, Sopen09g034190,
Sopen03g011290, Sopen03g003230, Sopen02g029940, Sopen06g028320, Sopen12g027260, Sopen02g020020, Sopen11g003420, Sopen04g003360, Sopen12g029890, Sopen09g021730, Sopen01g051750, Sopen06g021160, Sopen05g008970, Sopen08g014990, Sopen01g001830, Sopen08g025800, Sopen10g029050, Sopen12g006290, Sopen02g030110, Sopen09g021010, Sopen00g009560, Sopen04g031170, Sopen10g017150, Sopen01g022640, Sopen09g024880,
Sopen01g033920, Sopen05g004090, Sopen09g031470, Sopen03g030620, Sopen02g029350, Sopen01g045310, Sopen07g019710, Sopen09g005190, Sopen07g004290, Sopen07g028150, Sopen01g026120, Sopen11g008830, Sopen04g008960, Sopen06g006680, Sopen06g015870, Sopen09g015230, Sopen12g022690, Sopen06g014170, Sopen01g014260, Sopen08g028770, Sopen12g003250, Sopen04g030470, Sopen02g017470, Sopen09g031510, Sopen02g038220,
Sopen04g016400, Sopen10g033130, Sopen10g017810, Sopen06g025950, Sopen02g017780, Sopen09g010260, Sopen02g017870, Sopen00g011290, Sopen09g034850, Sopen01g052020, Sopen00g003000, Sopen01g031910, Sopen10g035910, Sopen08g030500, Sopen10g023920, Sopen01g044790, Sopen11g030760, Sopen02g028760, Sopen09g016050, Sopen06g006740, Sopen09g006820, Sopen05g025100, Sopen07g030250, Sopen03g030390, Sopen07g024990,
Sopen01g001030, Sopen03g023330, Sopen07g022870, Sopen07g031600, Sopen03g039310, Sopen02g035170, Sopen11g027960, Sopen01g025150, Sopen02g014240, Sopen02g001300, Sopen01g009730, Sopen11g006500, Sopen05g007640, Sopen01g049080, Sopen10g027890, Sopen12g016310, Sopen01g031760, Sopen10g021710, Sopen06g007590, Sopen02g010210, Sopen05g015490, Sopen01g043020, Sopen09g021190, Sopen09g027880, Sopen11g016720,
Sopen02g030460, Sopen06g033070, Sopen08g021090, Sopen01g038450, Sopen03g016470, Sopen11g004610, Sopen11g017050, Sopen01g028760, Sopen10g029930, Sopen01g012150, Sopen07g022550, Sopen10g034360, Sopen05g017100, Sopen01g009650, Sopen09g024720, Sopen08g025420, Sopen02g023980, Sopen02g016480, Sopen07g002650, Sopen04g019910, Sopen12g028610, Sopen07g022730, Sopen12g008050, Sopen00g007850, Sopen05g027760,
Sopen04g006290, Sopen01g037360, Sopen01g029620, Sopen07g009450, Sopen11g009950, Sopen01g024250, Sopen12g006820, Sopen01g034230, Sopen01g041630, Sopen02g026770, Sopen08g001700, Sopen05g016110, Sopen10g033340, Sopen10g003990, Sopen04g015670, Sopen05g013120, Sopen08g012860, Sopen06g001180, Sopen01g006950, Sopen01g046120, Sopen03g014940, Sopen07g024470, Sopen07g026750, Sopen03g016680, Sopen01g045750,
Sopen02g025040, Sopen02g028930, Sopen02g019880, Sopen08g021290, Sopen06g005240, Sopen06g032410, Sopen03g030160, Sopen07g017840, Sopen01g028030, Sopen11g011250, Sopen08g026130, Sopen06g002380, Sopen08g016680, Sopen08g024680, Sopen10g004230, Sopen11g026150, Sopen01g005980, Sopen01g009660, Sopen02g017110, Sopen10g019830, Sopen11g012140, Sopen07g015570, Sopen04g026980, Sopen08g011660, Sopen06g031680,
Sopen01g033180, Sopen02g005520, Sopen08g017860, Sopen05g031050, Sopen10g007400, Sopen06g020730, Sopen04g017730, Sopen11g003900, Sopen08g004950, Sopen03g021270, Sopen01g028210, Sopen02g037860, Sopen06g026110, Sopen06g013730, Sopen12g016210, Sopen01g044310, Sopen05g031390, Sopen12g018050, Sopen11g005240, Sopen10g022120, Sopen10g001020, Sopen09g030700, Sopen02g037480, Sopen04g034580, Sopen03g012900,
Sopen11g020300, Sopen06g034740, Sopen12g023030, Sopen04g021240, Sopen03g024310, Sopen01g015030, Sopen07g034240, Sopen08g001910, Sopen07g032910, Sopen00g007000, Sopen01g026880, Sopen09g006680, Sopen11g006900, Sopen02g022350, Sopen07g004620, Sopen04g034790, Sopen06g015390, Sopen03g036940, Sopen01g021730, Sopen03g022370, Sopen08g027910, Sopen05g010040, Sopen02g002980, Sopen05g018280, Sopen02g001480,
Sopen07g033840, Sopen05g032820, Sopen09g022110, Sopen06g009840, Sopen12g031380, Sopen12g016680, Sopen01g010470, Sopen11g003490, Sopen06g001490, Sopen06g033600, Sopen09g020810, Sopen11g008800, Sopen06g031270, Sopen09g017620, Sopen08g023380, Sopen00g011680, Sopen03g034100, Sopen10g023380, Sopen01g041940, Sopen01g011630, Sopen10g032790, Sopen06g002450, Sopen09g002640, Sopen01g032340, Sopen08g024240,
Sopen10g018790, Sopen12g005960, Sopen05g019390, Sopen07g016740, Sopen10g019580, Sopen10g026210, Sopen10g010350, Sopen01g039250, Sopen04g019960, Sopen08g003530, Sopen08g028680, Sopen12g023440, Sopen10g010660, Sopen08g013110, Sopen03g024120, Sopen01g028000, Sopen05g005310, Sopen06g032370, Sopen10g034530, Sopen02g032170, Sopen08g002070, Sopen03g005720, Sopen11g005450, Sopen02g013540, Sopen08g022100,
Sopen05g032220, Sopen03g040840, Sopen06g014400, Sopen09g017960, Sopen02g005930, Sopen02g019280, Sopen06g006130, Sopen02g015540, Sopen03g005130, Sopen04g020920, Sopen01g018120, Sopen05g011610, Sopen10g005570, Sopen03g035000, Sopen09g003920, Sopen02g037800, Sopen12g032370, Sopen09g024030, Sopen04g013670, Sopen07g014720, Sopen00g005490, Sopen04g031470, Sopen08g022840, Sopen07g015040, Sopen04g021250,
Sopen01g006380, Sopen10g032610, Sopen03g037130, Sopen05g016030, Sopen01g026410, Sopen03g029780, Sopen03g038930, Sopen01g051260, Sopen03g029530, Sopen07g032480, Sopen10g031520, Sopen12g002190, Sopen08g008290, Sopen02g030010, Sopen02g021110, Sopen06g033650, Sopen05g012020, Sopen01g015410, Sopen07g032840, Sopen04g003210, Sopen07g030640, Sopen06g034490, Sopen01g003340, Sopen05g031240, Sopen10g034240,
Sopen06g021960, Sopen12g023710, Sopen01g040210, Sopen10g014430, Sopen02g020660, Sopen03g010590, Sopen09g022180, Sopen02g011900, Sopen04g019390, Sopen12g007350, Sopen10g027460, Sopen04g022400, Sopen06g016230, Sopen08g030680, Sopen04g033360, Sopen00g010850, Sopen02g013630, Sopen12g008400, Sopen03g040370, Sopen04g007410, Sopen01g023410, Sopen03g038010, Sopen08g021310, Sopen06g003900, Sopen12g005590,
Sopen00g002530, Sopen01g040000, Sopen01g035410, Sopen09g005920, Sopen05g001570, Sopen12g029380, Sopen11g011350, Sopen01g028260, Sopen09g012690, Sopen09g034770, Sopen02g029590, Sopen11g010150, Sopen07g019520, Sopen01g035370, Sopen04g017760, Sopen09g007480, Sopen10g012990, Sopen06g033460, Sopen10g025660, Sopen03g023540, Sopen09g014370, Sopen08g022290, Sopen05g012340, Sopen04g006110, Sopen12g002420,
Sopen12g034420, Sopen03g027540, Sopen04g001990, Sopen07g026360, Sopen03g025160, Sopen01g022740, Sopen07g019700, Sopen11g013540, Sopen02g017710, Sopen10g005940, Sopen12g009890, Sopen06g001140, Sopen01g003630, Sopen04g031910, Sopen06g025510, Sopen04g013420, Sopen01g016960, Sopen09g007140, Sopen11g003480, Sopen05g017170, Sopen04g030840, Sopen08g025120, Sopen10g029720, Sopen02g035370, Sopen02g009350,
Sopen05g026760, Sopen11g029840, Sopen06g019540, Sopen12g025320, Sopen09g022500, Sopen04g035640, Sopen02g033590, Sopen06g016280, Sopen01g053050, Sopen12g015930, Sopen12g008760, Sopen03g008320, Sopen12g005380, Sopen04g033180, Sopen12g021840, Sopen02g037730, Sopen10g004970, Sopen06g013860, Sopen03g011050, Sopen07g008010, Sopen01g041010, Sopen08g006300, Sopen07g025220, Sopen08g024730, Sopen06g033660,
Sopen07g020600, Sopen09g008020, Sopen06g029550, Sopen09g011310, Sopen03g032780, Sopen10g001720, Sopen09g009670, Sopen06g028000, Sopen07g028400, Sopen06g026540, Sopen04g030780, Sopen01g048070, Sopen05g015680, Sopen10g010760, Sopen05g026990, Sopen07g015420, Sopen06g017620, Sopen12g011690, Sopen11g028060, Sopen11g013530, Sopen12g004560, Sopen07g028610, Sopen05g005890, Sopen05g033550, Sopen03g002390,
Sopen03g038360, Sopen02g035090, Sopen08g019240, Sopen04g011930, Sopen01g005380, Sopen10g027380, Sopen04g022020, Sopen12g011760, Sopen02g013020, Sopen02g027250, Sopen02g004110, Sopen09g001110, Sopen00g007990, Sopen02g012160, Sopen06g026430, Sopen12g015470, Sopen04g004680, Sopen04g029670, Sopen11g005370, Sopen07g031460, Sopen02g012950, Sopen12g030530, Sopen00g012820, Sopen03g036580, Sopen05g011500,
Sopen05g028970, Sopen06g030850, Sopen10g026140, Sopen02g017380, Sopen11g007640, Sopen05g018680, Sopen09g019940, Sopen02g011020, Sopen04g024780, Sopen06g021640, Sopen06g027320, Sopen08g028170, Sopen10g035220, Sopen02g025380, Sopen03g037790, Sopen09g014290, Sopen01g033190, Sopen05g005520, Sopen10g022830, Sopen09g022640, Sopen12g021100, Sopen11g002030, Sopen08g020360, Sopen01g029120, Sopen02g028640,
Sopen05g031710, Sopen01g046250, Sopen12g028110, Sopen08g003400, Sopen11g002580, Sopen12g004540, Sopen04g027110, Sopen10g002340, Sopen07g025740, Sopen04g014990, Sopen08g031180, Sopen09g006650, Sopen12g002870, Sopen03g011060, Sopen10g005290, Sopen03g004580, Sopen03g036690, Sopen03g036190, Sopen01g027870, Sopen01g034140, Sopen12g016950, Sopen02g006530, Sopen03g037240, Sopen11g003970, Sopen07g011670,
Sopen02g011920, Sopen03g001640, Sopen06g033410, Sopen02g038880, Sopen11g025190, Sopen07g002230, Sopen03g032660, Sopen09g025670, Sopen01g009820, Sopen12g025670, Sopen06g033050, Sopen08g014750, Sopen03g030520, Sopen06g035830, Sopen10g032580, Sopen07g012250, Sopen11g027050, Sopen08g018550, Sopen04g023290, Sopen10g029550, Sopen02g012920, Sopen03g026600, Sopen07g030090, Sopen08g015160, Sopen03g019970,
Sopen01g022590, Sopen06g004560, Sopen11g005250, Sopen10g034440, Sopen06g016850, Sopen08g030780, Sopen10g023690, Sopen11g007710, Sopen11g013590, Sopen01g045270, Sopen03g029450, Sopen06g012790, Sopen05g003160, Sopen01g031960, Sopen07g024980, Sopen01g020250, Sopen05g008660, Sopen06g004200, Sopen04g021130, Sopen04g012320, Sopen01g032470, Sopen07g013830, Sopen07g003590, Sopen08g029980, Sopen01g038640,
Sopen04g029470, Sopen06g023940, Sopen01g011730, Sopen09g027890, Sopen03g040720, Sopen02g012540, Sopen05g003380, Sopen11g024810, Sopen06g029210, Sopen12g021080, Sopen07g019420, Sopen09g027650, Sopen04g027960, Sopen05g016980, Sopen05g024150, Sopen01g023230, Sopen01g045860, Sopen05g009480, Sopen01g039560, Sopen01g029670, Sopen12g031120, Sopen08g026840, Sopen12g013880, Sopen03g014580, Sopen01g026950,
Sopen12g014720, Sopen07g034160, Sopen09g020480, Sopen06g030470, Sopen01g003240, Sopen10g018420, Sopen01g044570, Sopen02g016490, Sopen08g005860, Sopen03g034180, Sopen10g012850, Sopen02g017750, Sopen10g014650, Sopen09g025200, Sopen08g004360, Sopen02g026550, Sopen03g020110, Sopen04g005560, Sopen10g005340, Sopen03g013400, Sopen01g018570, Sopen03g038530, Sopen02g003550, Sopen07g011990, Sopen02g029560,
Sopen07g001130, Sopen06g020510, Sopen12g014630, Sopen11g027660, Sopen00g011710, Sopen12g001920, Sopen08g004900, Sopen08g025890, Sopen10g025560, Sopen05g015180, Sopen09g015360, Sopen07g002180, Sopen04g029610, Sopen12g012250, Sopen00g006760, Sopen11g029780, Sopen12g032190, Sopen01g053880, Sopen03g009940, Sopen03g038330, Sopen06g021600, Sopen07g031740, Sopen03g022870, Sopen10g031660, Sopen01g021280,
Sopen05g001760, Sopen03g027130, Sopen10g020470, Sopen02g032100, Sopen03g011460, Sopen01g016590, Sopen10g032200, Sopen09g029850, Sopen06g028020, Sopen07g020120, Sopen05g030670, Sopen01g030020, Sopen12g030880, Sopen06g008650, Sopen11g025920, Sopen01g026440, Sopen01g002650, Sopen02g009730, Sopen02g025130, Sopen09g022260, Sopen10g014050, Sopen01g013940, Sopen00g001050, Sopen10g005170, Sopen03g023110,
Sopen07g024550, Sopen07g001720, Sopen01g044540, Sopen01g033340, Sopen06g009130, Sopen04g023770, Sopen07g023920, Sopen10g004200, Sopen06g008840, Sopen09g029800, Sopen02g009820, Sopen02g006480, Sopen12g031710, Sopen10g018730, Sopen04g025560, Sopen05g034590, Sopen05g031970, Sopen04g020580, Sopen12g017240, Sopen12g010310, Sopen08g007960, Sopen08g012970, Sopen07g021290, Sopen06g021290, Sopen12g022650,
Sopen02g013080, Sopen07g024590, Sopen02g038230, Sopen04g006720, Sopen12g011160, Sopen08g005520, Sopen01g033480, Sopen03g040590, Sopen09g031830, Sopen01g005430, Sopen04g022150, Sopen06g017860, Sopen05g001380, Sopen02g016230, Sopen12g013220, Sopen12g007600, Sopen08g001730, Sopen09g031160, Sopen02g027890, Sopen05g028870, Sopen08g021660, Sopen11g004660, Sopen05g013890, Sopen08g011520, Sopen01g010590,
Sopen09g013510, Sopen01g003310, Sopen11g026560, Sopen11g024800, Sopen11g009700, Sopen05g026670, Sopen08g003150, Sopen08g012420, Sopen03g040420, Sopen09g024800, Sopen00g013270, Sopen02g032680, Sopen12g015700, Sopen03g024330, Sopen05g025170, Sopen04g028270, Sopen06g030980, Sopen12g004730, Sopen11g002130, Sopen10g023140, Sopen08g023750, Sopen01g012690, Sopen05g001750, Sopen05g001420, Sopen06g027110,
Sopen02g032070, Sopen10g022840, Sopen06g005740, Sopen08g002390, Sopen03g020170, Sopen11g017210, Sopen03g036610, Sopen02g021690, Sopen07g018940, Sopen06g021330, Sopen06g014640, Sopen08g016780, Sopen01g022510, Sopen04g027980, Sopen04g010890, Sopen12g007940, Sopen09g002650, Sopen12g034030, Sopen01g052370, Sopen10g021320, Sopen11g026310, Sopen09g025470, Sopen06g005040, Sopen01g043960, Sopen02g019940,
Sopen09g030210, Sopen03g001830, Sopen01g034550, Sopen09g001580, Sopen06g033000, Sopen06g029960, Sopen12g007290, Sopen10g020950, Sopen09g015510, Sopen05g003850, Sopen12g033730, Sopen07g027750, Sopen10g034460, Sopen11g029480, Sopen04g010680, Sopen01g037570, Sopen04g015810, Sopen03g040790, Sopen03g017920, Sopen02g017070, Sopen06g008610, Sopen03g028090, Sopen08g017980, Sopen07g032680, Sopen00g004310,
Sopen03g039530, Sopen11g021210, Sopen12g029390, Sopen01g049590, Sopen11g030410, Sopen10g004750, Sopen00g009900, Sopen01g037290, Sopen02g025260, Sopen05g008440, Sopen09g012510, Sopen03g041200, Sopen02g011450, Sopen02g027410, Sopen10g011380, Sopen04g025230, Sopen02g001990, Sopen06g015140, Sopen01g004670, Sopen08g011680, Sopen01g041100, Sopen02g033030, Sopen02g028470, Sopen03g012790, Sopen12g001200,
Sopen10g026450, Sopen03g021520, Sopen12g020110, Sopen06g014290, Sopen09g017860, Sopen05g029810, Sopen12g029840, Sopen07g012560, Sopen03g010210, Sopen05g017450, Sopen04g020760, Sopen09g011650, Sopen01g012490, Sopen12g002750, Sopen10g021410, Sopen11g001730, Sopen00g009230, Sopen01g041390, Sopen03g009610, Sopen04g012130, Sopen10g031310, Sopen11g023940, Sopen04g029110, Sopen11g027750, Sopen04g032570,
Sopen04g035080, Sopen08g017050, Sopen03g027780, Sopen12g018510, Sopen02g014030, Sopen02g013710, Sopen06g020130, Sopen07g003890, Sopen01g036730, Sopen03g004200, Sopen09g005300, Sopen10g005550, Sopen10g007060, Sopen02g013980, Sopen09g015570, Sopen10g014080, Sopen02g010280, Sopen06g010690, Sopen01g012660, Sopen06g004380, Sopen01g045760, Sopen08g020930, Sopen10g018750, Sopen03g025250, Sopen01g026550,
Sopen04g026410, Sopen01g044660, Sopen02g025910, Sopen01g016440, Sopen04g034880, Sopen05g001560, Sopen01g041920, Sopen06g012690, Sopen09g005390, Sopen03g026190, Sopen03g009760, Sopen01g001150, Sopen06g024010, Sopen05g029440, Sopen06g001790, Sopen09g034530, Sopen03g025230, Sopen10g029530, Sopen12g022310, Sopen10g019910, Sopen01g037060, Sopen07g032660, Sopen08g021800, Sopen07g029520, Sopen03g039740,
Sopen11g017990, Sopen05g003730, Sopen12g004940, Sopen07g003860, Sopen10g005540, Sopen07g021600, Sopen03g018000, Sopen05g007930, Sopen12g028830, Sopen01g052040, Sopen06g013250, Sopen09g022580, Sopen11g006760, Sopen05g026250, Sopen02g017180, Sopen04g018950, Sopen06g025390, Sopen05g007360, Sopen08g022930, Sopen10g024030, Sopen03g021400, Sopen10g007090, Sopen12g028920, Sopen02g035620, Sopen01g039880,
Sopen04g018710, Sopen11g010580, Sopen05g001550, Sopen02g015570, Sopen02g018310, Sopen12g026010, Sopen10g028470, Sopen01g038060, Sopen04g023360, Sopen11g006840, Sopen09g019410, Sopen05g010390, Sopen07g004830, Sopen02g003700, Sopen08g029170, Sopen10g028850, Sopen03g038130, Sopen01g014970, Sopen09g002180, Sopen03g035310, Sopen03g005810, Sopen05g026110, Sopen09g008680, Sopen05g015280, Sopen12g033600,
Sopen06g032350, Sopen11g001100, Sopen06g019380, Sopen12g032490, Sopen11g027800, Sopen04g029150, Sopen05g032450, Sopen10g028710, Sopen08g025500, Sopen06g021340, Sopen02g018770, Sopen09g026510, Sopen08g008830, Sopen03g038120, Sopen06g032420, Sopen01g041150, Sopen03g036570, Sopen01g044810, Sopen00g005320, Sopen07g004470, Sopen02g015610, Sopen09g027540, Sopen03g016090, Sopen08g028790, Sopen12g034930,
Sopen03g038040, Sopen06g006450, Sopen01g035850, Sopen07g027180, Sopen08g024780, Sopen08g029520, Sopen08g023300, Sopen01g038430, Sopen03g018470, Sopen04g004960, Sopen08g007920, Sopen07g026850, Sopen04g036110, Sopen01g012030, Sopen02g012470, Sopen02g020030, Sopen01g017830, Sopen08g001850, Sopen10g032310, Sopen11g006830, Sopen01g044240, Sopen09g007960, Sopen04g020040, Sopen06g016410, Sopen10g034760,
Sopen07g008700, Sopen02g025270, Sopen07g029020, Sopen12g014060, Sopen01g035150, Sopen02g024230, Sopen03g029300, Sopen09g033420, Sopen04g025050, Sopen08g018230, Sopen02g006190, Sopen02g032370, Sopen01g030290, Sopen02g027690, Sopen07g013870, Sopen08g007930, Sopen03g025460, Sopen11g025310, Sopen06g017700, Sopen12g034560, Sopen10g032420, Sopen02g029570, Sopen07g030340, Sopen02g024270, Sopen01g011470,
Sopen08g023360, Sopen01g053680, Sopen11g029910, Sopen01g028060, Sopen07g005200, Sopen09g026860, Sopen09g020580, Sopen02g008760, Sopen03g024490, Sopen01g036640, Sopen06g033530, Sopen01g004580, Sopen01g003420, Sopen08g025210, Sopen04g027490, Sopen11g004470, Sopen04g002990, Sopen08g027720, Sopen05g007390, Sopen03g025550, Sopen01g035640, Sopen09g032550, Sopen11g027030, Sopen12g017040, Sopen10g002530,
Sopen06g009490, Sopen01g013800, Sopen09g005110, Sopen05g032260, Sopen11g010340, Sopen05g003370, Sopen03g009300, Sopen12g020420, Sopen02g036550, Sopen08g003190, Sopen09g030960, Sopen08g005540, Sopen01g001170, Sopen06g029220, Sopen04g005410, Sopen06g016780, Sopen04g011660, Sopen10g003030, Sopen04g001640, Sopen02g024310, Sopen12g023870, Sopen01g053960, Sopen01g044450, Sopen07g020490, Sopen12g007230,
Sopen04g036100, Sopen09g025020, Sopen04g022890, Sopen06g010310, Sopen07g031980, Sopen03g040190, Sopen12g002910, Sopen03g030410, Sopen08g021170, Sopen07g033210, Sopen09g022790, Sopen12g013260, Sopen06g003000, Sopen12g030650, Sopen03g041720, Sopen03g006190, Sopen07g030020, Sopen10g003860, Sopen07g005330, Sopen11g003810, Sopen06g020060, Sopen07g028630, Sopen08g025100, Sopen11g025840, Sopen08g031370,
Sopen12g002040, Sopen12g024320, Sopen05g006900, Sopen04g031660, Sopen00g007050, Sopen05g024950, Sopen08g014920, Sopen06g031040, Sopen09g001300, Sopen04g035680, Sopen04g004570, Sopen01g014710, Sopen03g031740, Sopen07g017690, Sopen01g048830, Sopen01g017190, Sopen07g025190, Sopen11g004290, Sopen09g007030, Sopen00g008230, Sopen02g034530, Sopen06g034350, Sopen07g013250, Sopen07g030830, Sopen09g028690,
Sopen06g008010, Sopen07g023390, Sopen06g022320, Sopen11g026100, Sopen03g041560, Sopen05g032280, Sopen02g012300, Sopen03g018160, Sopen07g004740, Sopen01g034120, Sopen05g026830, Sopen04g021930, Sopen04g004910, Sopen05g002550, Sopen09g022950, Sopen05g007370, Sopen03g013500, Sopen05g001360, Sopen02g038440, Sopen08g025640, Sopen02g022340, Sopen08g017630, Sopen02g017640, Sopen03g023210, Sopen03g034950,
Sopen03g004970, Sopen05g014480, Sopen01g002960, Sopen03g027950, Sopen01g048550, Sopen02g019650, Sopen06g031640, Sopen03g032310, Sopen02g030720, Sopen12g008130, Sopen06g010090, Sopen10g006560, Sopen05g034440, Sopen07g012580, Sopen05g028020, Sopen06g032040, Sopen11g020010, Sopen07g034440, Sopen07g023210, Sopen07g021990, Sopen08g014380, Sopen01g015380, Sopen12g027310, Sopen03g040260, Sopen08g004770,
Sopen08g001690, Sopen01g051880, Sopen09g018540, Sopen05g018410, Sopen01g004720, Sopen01g005850, Sopen01g044530, Sopen02g038000, Sopen02g008010, Sopen01g012900, Sopen04g015780, Sopen07g028480, Sopen12g022670, Sopen12g024950, Sopen07g027890, Sopen05g002960, Sopen08g022620, Sopen03g036620, Sopen06g006860, Sopen12g028820, Sopen09g027970, Sopen11g001790, Sopen01g040600, Sopen09g013040, Sopen10g034770,
Sopen03g018320, Sopen10g008390, Sopen08g006000, Sopen10g013580, Sopen03g022290, Sopen07g029300, Sopen12g004670, Sopen10g003710, Sopen09g034860, Sopen02g013400, Sopen10g034350, Sopen08g016270, Sopen05g008550, Sopen09g022420, Sopen06g029300, Sopen01g026870, Sopen05g005590, Sopen11g010200, Sopen12g004910, Sopen01g044220, Sopen07g021720, Sopen08g025990, Sopen11g007750, Sopen12g018760, Sopen04g018370,
Sopen07g002740, Sopen06g017120, Sopen05g023610, Sopen01g013440, Sopen09g024210, Sopen01g004610, Sopen08g015480, Sopen04g010380, Sopen03g027640, Sopen05g011260, Sopen09g008870, Sopen01g006810, Sopen06g015570, Sopen01g005080, Sopen05g005620, Sopen04g005300, Sopen04g025070, Sopen06g002990, Sopen11g022290, Sopen06g008070, Sopen04g020070, Sopen04g029420, Sopen03g028230, Sopen01g028560, Sopen06g012380,
Sopen05g023170, Sopen12g004630, Sopen10g032690, Sopen01g028910, Sopen04g023950, Sopen08g030210, Sopen03g006080, Sopen05g017360, Sopen09g027370, Sopen07g009210, Sopen08g029550, Sopen08g025370, Sopen01g020450, Sopen05g014270, Sopen10g026830, Sopen12g006620, Sopen12g011370, Sopen09g031540, Sopen01g024840, Sopen03g007810, Sopen04g003220, Sopen08g021900, Sopen05g008950, Sopen07g029740, Sopen07g031040,
Sopen07g019600, Sopen12g023820, Sopen12g027980, Sopen05g025850, Sopen07g027260, Sopen02g003930, Sopen06g033380, Sopen08g028530, Sopen08g021350, Sopen11g018260, Sopen02g006840, Sopen01g009170, Sopen04g018610, Sopen03g014430, Sopen08g023890, Sopen01g042950, Sopen11g026250, Sopen11g006890, Sopen01g043410, Sopen01g003210, Sopen06g016320, Sopen04g008740, Sopen10g014440, Sopen11g011110, Sopen06g029650,
Sopen02g033010, Sopen01g054200, Sopen04g030120, Sopen08g030430, Sopen03g005170, Sopen05g009850, Sopen04g004810, Sopen10g032270, Sopen01g041220, Sopen09g004970, Sopen02g010570, Sopen12g007970, Sopen04g031850, Sopen03g034800, Sopen03g013930, Sopen02g010160, Sopen00g008350, Sopen02g035000, Sopen08g004570, Sopen08g012040, Sopen07g004150, Sopen12g033920, Sopen01g041540, Sopen06g023570, Sopen08g009370,
Sopen04g031770, Sopen01g045390, Sopen06g031940, Sopen09g026620, Sopen01g003410, Sopen02g026660, Sopen02g013580, Sopen02g030900, Sopen03g034020, Sopen06g026760, Sopen07g029030, Sopen10g029370, Sopen09g021290, Sopen08g019860, Sopen05g012170
